Pathway: Cationic antimicrobial peptide (CAMP) resistance - Ketogulonicigenium robustum
KEGG pathway kro01503
Organism: Ketogulonicigenium robustum (Prokaryotes > Bacteria > Alphaproteobacteria > Ketogulonicigenium)
Derived from the reference map by orthology, which does not show that the pathway is active here.
Class: Human Diseases > Drug resistance: antimicrobial

Cationic antimicrobial peptides (CAMPs) play an important role in host defense against microbial infection and are key components of the innate immune response. These are found among all classes of life ranging from prokaryotes to humans. In addition to the natural peptides, thousands of synthetic variants have been produced. CAMPs weaken the integrity of the bacterial inner and outer membranes and subsequently kill bacterial cells. On the other hand, bacteria have developed a number of mechanisms against CAMPs. These resistance mechanisms include decreased affinity to CAMPs by substitution of anionic cell surface constituents with cationic molecules; biosynthesis and crosslinking of cell envelope components; external trapping mechanisms that bind or neutralize the CAMPs by direct secretion of proteins, or the release of CAMPs binding molecules from the host cell surface; membrane efflux pumps; and production of peptidases.

## Interactions and regulation (reference wiring, genes placed by orthology)
- Key: -> activation, -| inhibition, => induced expression, =| repressed expression, --- binding, -+- dissociation, ..> indirect effect, -/- lost interaction, ... state change.
- acrA/yknX/BVG79_p1000064 [acrA] --- acrB/acrD/mexF
- the complex of acrA/yknX/BVG79_p1000064 [acrA] + acrB/acrD/mexF --- tolC
- lpxA -> KDO2-lipid A

## Genes
- amiA (BVG79_00971): N-acetylmuramoyl-L-alanine amidase [K01448; EC 3.5.1.28]
- BVG79_02442: ErfK/YbiS/YcfS/YnhG family protein [K19236]
- BVG79_00615: ovochymase [K04771; EC 3.4.21.107]
- ppiA (BVG79_01575): peptidyl-prolyl cis-trans isomerase A (cyclophilin A) [K03767; EC 5.2.1.8]
- acrA (BVG79_00201): membrane fusion protein, multidrug efflux system [K03585]
- yknX (BVG79_01425): NolF secretion protein [K03585]
- BVG79_p1000064: membrane fusion protein, multidrug efflux system [K03585]
- acrB (BVG79_00200): aminoglycoside efflux pump [K18138]
- acrD (BVG79_01424): hydrophobic/amphiphilic exporter-1 [K18138]
- mexF (BVG79_p1000066): hydrophobic/amphiphilic exporter-1 (mainly G-bacteria), HAE1 family [K18138]
- tolC (BVG79_00196): Outer membrane efflux protein [K12340]
- lpxA (BVG79_01003): UDP-N-acetylglucosamine acyltransferase [K00677; EC 2.3.1.129]
